Organism: Cucumis sativus
Source: MapMan bin assignment (MapMan store resource 536)

7-keto-8-aminopelargonic acid (KAPA) synthase (1):
csav3_5g001240

Bifunctional diaminopelargonic acid (DAPA) aminotransferase and dethiobiotin synthetase (1):
csav3_1g031330

Synthase (1):
csav3_6g003770

Ligase (1):
csav3_3g023700

MapMan bin: Coenzyme metabolism > biotin biosynthesis
Identifier: 7.6
Parent bin: Coenzyme metabolism
Child terms with annotated genes: Coenzyme metabolism > biotin biosynthesis > 7-keto-8-aminopelargonic acid (KAPA) synthase (1); Coenzyme metabolism > biotin biosynthesis > bifunctional diaminopelargonic acid (DAPA) aminotransferase and dethiobiotin synthetase (1); Coenzyme metabolism > biotin biosynthesis > biotin synthase (1); Coenzyme metabolism > biotin biosynthesis > biotin:protein ligase (1)
